Methanosphaera sp. ISO3-F5
==========================

Carbohydrate-active enzymes of this genome, by CAZy family (locus or protein name [GenBank protein]).
Taxonomy ID: 1452353
Lineage: cellular organisms; Archaea; Methanobacteriati; Methanobacteriota; Methanomada group; Methanobacteria; Methanobacteriales; Methanobacteriaceae; Methanosphaera; unclassified Methanosphaera
GlycosylTransferases (GT) in 51 proteins

GT1 (2): PXD04_07230 (fragment) [WQH63493.1]; PXD04_07235 (fragment) [WQH63494.1]
GT2 (24): PXD04_04890 [WQH65120.1]; PXD04_07120 [WQH63475.1]; PXD04_06885 (fragment) [WQH63428.1]; PXD04_06995 [WQH63450.1]; PXD04_07145 [WQH63480.1]; PXD04_07110 [WQH63473.1]; PXD04_04035 [WQH64960.2]; PXD04_06870 [WQH63425.1]; PXD04_07175 [WQH63486.1]; PXD04_06955 [WQH63442.1]; PXD04_02175 [WQH64624.1]; PXD04_06735 [WQH63399.1]; PXD04_10955 [WQH64210.1]; PXD04_07105 [WQH63472.1]; PXD04_04090 [WQH64971.1]; PXD04_04885 [WQH65119.1]; PXD04_07150 [WQH63481.1]; PXD04_04045 [WQH64962.1]; PXD04_07135 [WQH63478.1]; PXD04_06795 [WQH63410.1]; PXD04_04870 [WQH65116.1]; PXD04_07025 [WQH63456.1]; PXD04_07185 [WQH63488.1]; PXD04_06725 [WQH63397.1]
GT2+GT1 (1): PXD04_06195 [WQH63302.1]
GT2+GT2 (2): PXD04_00480 [WQH64305.1]; PXD04_07255 [WQH63497.1]
GT2+GT2+GT2 (1): PXD04_06985 [WQH63448.1]
GT2+GT2+GT4 (1): PXD04_07260 [WQH63498.1]
GT4 (13): PXD04_04095 [WQH64972.1]; PXD04_04105 [WQH64974.1]; PXD04_04040 [WQH64961.1]; PXD04_04070 [WQH64967.1]; PXD04_04020 [WQH64957.1]; PXD04_06990 [WQH63449.1]; PXD04_06785 [WQH63408.1]; PXD04_04100 [WQH64973.1]; PXD04_04060 [WQH64965.1]; PXD04_04305 [WQH65010.1]; PXD04_06830 [WQH63417.1]; PXD04_04085 [WQH64970.1]; PXD04_04075 [WQH64968.2]
GT8 (1): PXD04_06790 [WQH63409.1]
GT11 (1): PXD04_07000 [WQH63451.1]
GT28 (1): PXD04_02225 [WQH64634.1]
GT66 (1): PXD04_05650 [WQH63201.1]
GT81 (1): PXD04_03330 [WQH64832.1]